Pentose and glucuronate interconversions in Dinoroseobacter shibae DFL 12 DSM 16493
Subsystem of EMBL GEMs Dinoroseobacter shibae DFL 12 DSM 16493, a genome-scale metabolic model of Dinoroseobacter shibae DFL 12 DSM 16493. It holds 3 reactions and 3 genes.
The model file names no subsystems; reactions are grouped by the subsystem or pathway that their identifiers have in BiGG, VMH, KEGG or MetaCyc, so a group may be only a fragment of its pathway.

reaction | equation | compartment | EC | gene rule | PMID
Rbtt2: Ribitol transport in via proton symporter | H+ [extracellular space] + Ribitol [extracellular space] → H+ [cytosol] + Ribitol [cytosol] | several | - | - | -
RBTDG: Ribitol dehydrogenase | NAD+ + Ribitol ⇌ H+ + NADH + D-Ribulose | cytosol | 1.1.1.56 | WP_012177232.1 | -
RBK_Dr: RBK Dr | ATP + D-Ribulose → ADP + H+ + D-Ribulose 5-phosphate | cytosol | 2.7.1.16, 2.7.1.47 | WP_012177215.1 or WP_012177233.1 | -